Organism: Candidatus Marinarcus aquaticus. Proteins placed by automatic annotation (unreviewed entries).

Sub-pathway: AMP from IMP
Step 1 of 2: adenylosuccinate synthase (EC 6.3.4.4). Genes: purA (CRV04_05440, A0A4Q0XU61)
  IMP + L-aspartate + GTP = N(6)-(1,2-dicarboxyethyl)-AMP + GDP + phosphate + 2 H(+) [RHEA:15753]
Step 2 of 2: adenylosuccinate lyase (EC 4.3.2.2). Genes: CRV04_05970 (A0A4Q0XQT8)
  (2S)-2-[5-amino-1-(5-phospho-beta-D-ribosyl)imidazole-4-carboxamido]succinate = 5-amino-1-(5-phospho-beta-D-ribosyl)imidazole-4-carboxamide + fumarate [RHEA:23920]
  N(6)-(1,2-dicarboxyethyl)-AMP = fumarate + AMP [RHEA:16853]

Pathway: AMP biosynthesis via de novo pathway (purine metabolism) in Candidatus Marinarcus aquaticus.
